One subsystem of EMBL GEMs Methylobacillus rhizosphaerae Ca 68, a genome-scale metabolic model of Methylobacillus rhizosphaerae Ca 68: 31 reactions and 19 genes.
The model file names no subsystems; reactions are grouped by the subsystem or pathway that their identifiers have in BiGG, VMH, KEGG or MetaCyc, so a group may be only a fragment of its pathway.

1. 3-deoxy -D-manno-octulosonic -acid 8-phosphate synthase, EC 2.5.1.55
   D-Arabinose 5-phosphate + H2O + Phosphoenolpyruvate → 3-Deoxy-D-manno-octulosonate 8-phosphate + Phosphate  (cytosol)
   Genes: WP_089376115.1

2. 3-deoxy-manno-octulosonate-8-phosphatase, EC 3.1.3.45
   H2O + 3-Deoxy-D-manno-octulosonate 8-phosphate → 3-Deoxy-D-manno-2-octulosonate + Phosphate  (cytosol)
   Genes: WP_089374251.1

3. 3-deoxy-manno-octulosonate cytidylyltransferase, EC 2.7.7.38
   CTP + 3-Deoxy-D-manno-2-octulosonate → CMP-3-deoxy-D-manno-octulosonate + Diphosphate  (cytosol)
   Genes: WP_089374576.1

4. 3-deoxy-D-manno-octulosonic acid transferase, EC 2.4.99.12
   CMP-3-deoxy-D-manno-octulosonate + 2,3,2'3'-Tetrakis(beta-hydroxymyristoyl)-D-glucosaminyl-1,6-beta-D-glucosamine 1,4'-bisphosphate → CMP + H+ + KDO-lipid IV(A)  (cytosol)
   Genes: WP_089375282.1

5. 3-deoxy-D-manno-octulosonic acid transferase, EC 2.4.99.13
   CMP-3-deoxy-D-manno-octulosonate + KDO-lipid IV(A) → CMP + H+ + KDO(2)-lipid IV(A)  (cytosol)
   Genes: WP_089375282.1

6. Endotoxin Synthesis (lauroyl transferase), EC 2.3.1.241
   Dodecanoyl-ACP (n-C12:0ACP) + KDO(2)-lipid IV(A) → Acyl carrier protein + KDO(2)-lipid IV(A) with laurate  (cytosol)
   Genes: WP_089375211.1

7. UDP-N-acetylglucosamine acyltransferase, EC 2.3.1.129
   (R)-3-Hydroxytetradecanoyl-[acyl-carrier protein] + UDP-N-acetyl-D-glucosamine ⇌ Acyl carrier protein + UDP-3-O-(3-hydroxytetradecanoyl)-N-acetylglucosamine  (cytosol)
   Genes: WP_089375513.1 or (WP_011479726.1 and WP_089375513.1)

8. UDP-3-O-acetylglucosamine deacetylase, EC 3.5.1.108
   H2O + UDP-3-O-(3-hydroxytetradecanoyl)-N-acetylglucosamine → Acetate + UDP-3-O-(3-hydroxytetradecanoyl)-D-glucosamine  (cytosol)
   Genes: WP_089374452.1

9. UDP-3-O-(3-hydroxymyristoyl)glucosamine acyltransferase, EC 2.3.1.191
   (R)-3-Hydroxytetradecanoyl-[acyl-carrier protein] + UDP-3-O-(3-hydroxytetradecanoyl)-D-glucosamine → Acyl carrier protein + H+ + UDP-2,3-bis(3-hydroxytetradecanoyl)glucosamine  (cytosol)
   Genes: WP_089375515.1

10. Lipid A disaccaride synthase, EC 2.4.1.182
   2,3-Bis(3-hydroxytetradecanoyl)-beta-D-glucosaminyl 1-phosphate + UDP-2,3-bis(3-hydroxytetradecanoyl)glucosamine → H+ + Lipid A Disaccharide + UDP  (cytosol)
   Genes: WP_089375512.1

11. Tetraacyldisaccharide 4'kinase, EC 2.7.1.130
   ATP + Lipid A Disaccharide → ADP + H+ + 2,3,2'3'-Tetrakis(beta-hydroxymyristoyl)-D-glucosaminyl-1,6-beta-D-glucosamine 1,4'-bisphosphate  (cytosol)
   Genes: WP_089374574.1

12. UDP-sugar hydrolase, EC 3.6.1.54
   H2O + UDP-2,3-bis(3-hydroxytetradecanoyl)glucosamine → 2 H+ + 2,3-Bis(3-hydroxytetradecanoyl)-beta-D-glucosaminyl 1-phosphate + UMP  (cytosol)
   Genes: WP_089375671.1

13. Endotoxin Synthesis (myristoyl transferase), EC 2.3.1.243
   KDO(2)-lipid IV(A) with laurate + Myristoyl-ACP (n-C14:0ACP) → Acyl carrier protein + KDO(2)-lipid (A)  (cytosol)

14. Heptosyltransferase I (LPS core synthesis), EC 2.4
   ADP-L-glycero-D-manno-heptose + KDO(2)-lipid (A) → ADP + H+ + Heptosyl-kdo2-lipidA  (cytosol)
   Genes: WP_089375983.1

15. Heptosyltransferase II (LPS core synthesis), EC 2
   ADP-L-glycero-D-manno-heptose + Heptosyl-kdo2-lipidA → ADP + H+ + Heptosyl-heptosyl-kdo2-lipidA  (cytosol)
   Genes: WP_089375997.1

16. Glucosyltransferase (LPS core synthesis) (glucosyl-(1->4Hep1)-heptosyl-(1->3)-heptosyl-(1->5)-kdo2-lipidA)
   Heptosyl-heptosyl-kdo2-lipidA + UDPglucose → H+ + UDP + Glucosyl-heptosyl-heptosyl-kdo2-lipidA  (cytosol)

17. Heptosyltransferase (LPS core synthesis) (heptosyl-(1->3Hep2)-glucosyl-(1->4Hep1)-heptosyl-(1->3)-heptosyl-(1->5)-kdo2-lipidA)
   ADP-L-glycero-D-manno-heptose + Glucosyl-heptosyl-heptosyl-kdo2-lipidA → ADP + H+ + Heptosyl-glucosyl-heptosyl-heptosyl-kdo2-lipidA  (cytosol)

18. Geobacter metallireucens modelified lipid A transport via ABC system (periplasm)
   ATP [cytosol] + H2O [cytosol] + Heptosyl-glucosyl-heptosyl-heptosyl-kdo2-lipidA [cytosol] → ADP [cytosol] + H+ [cytosol] + Phosphate [cytosol] + Heptosyl-glucosyl-heptosyl-heptosyl-kdo2-lipidA [periplasm]
   Genes: WP_089375786.1

19. 4-amino-4-deoxy-L-arabinotransferase (LPS lipid A modification, periplasmic face of membrane))
   Undecaprenyl phosphate-4-amino-4-deoxy-L-arabinose + Heptosyl-glucosyl-heptosyl-heptosyl-kdo2-lipidA → Undecaprenyl phosphate + 4-Amino-4-deoxy-L-arabinose modified core oligosaccharide lipid A (G. metallireducens, variant 1)  (periplasm)

20. G. metallireducens core lipid A transport via ABC system (periplasm to extracellular)
   ATP [cytosol] + H2O [cytosol] + 4-Amino-4-deoxy-L-arabinose modified core oligosaccharide lipid A (G. metallireducens, variant 1) [periplasm] → ADP [cytosol] + H+ [cytosol] + Phosphate [cytosol] + 4-Amino-4-deoxy-L-arabinose modified core oligosaccharide lipid A (G. metallireducens, variant 1) [extracellular space]

21. Undecaprenyl phosphate transport (cytoplasm to periplasm)
   Undecaprenyl phosphate [periplasm] → Undecaprenyl phosphate [cytosol]

22. Lipid A transport via ABC system (periplasm)
   ATP [cytosol] + H2O [cytosol] + KDO(2)-lipid (A) [cytosol] → ADP [cytosol] + H+ [cytosol] + Phosphate [cytosol] + KDO(2)-lipid (A) [periplasm]
   Genes: WP_089374573.1 or WP_089375786.1

23. Lipid A transport via ABC system (periplasm to extracellular)
   ATP [cytosol] + H2O [cytosol] + KDO(2)-lipid (A) [periplasm] → ADP [cytosol] + H+ [cytosol] + Phosphate [cytosol] + KDO(2)-lipid (A) [extracellular space]

24. Sedoheptulose 7-phosphate isomerase, EC 5.3.1.28
   Sedoheptulose 7-phosphate → D-Glycero-D-manno-heptose 7-phosphate  (cytosol)
   Genes: WP_089375999.1

25. D-glycero-D-manno-heptose 7-phosphate kinase
   ATP + D-Glycero-D-manno-heptose 7-phosphate → ADP + D-Glycero-D-manno-heptose 1,7-bisphosphate + H+  (cytosol)
   Genes: WP_089375998.1

26. D-glycero-D-manno-heptose 1,7-bisphosphate phosphatase
   D-Glycero-D-manno-heptose 1,7-bisphosphate + H2O → D-Glycero-D-manno-heptose 1-phosphate + Phosphate  (cytosol)

27. D-glycero-D-manno-hepose 1-phosphate adenyltransferase, EC 2.7.7.70
   ATP + D-Glycero-D-manno-heptose 1-phosphate + H+ → ADP-D-glycero-D-manno-heptose + Diphosphate  (cytosol)
   Genes: WP_089375998.1

28. ADP-D-glycero-D-manno-heptose epimerase, EC 5.1.3.20
   ADP-D-glycero-D-manno-heptose → ADP-L-glycero-D-manno-heptose  (cytosol)
   Genes: WP_089376000.1

29. UDP-glucuronate C-4'' decarboxylase, EC 1.1.1.305
   Nicotinamide adenine dinucleotide + UDP-D-glucuronate → CO2 + Nicotinamide adenine dinucleotide - reduced + UDP-4-keto-pyranose  (cytosol)

30. UDP-4''-ketopentose:UDP-4-amino-4-deoxy-L-arabinose aminotransferase, EC 2.6.1.87
   L-Glutamate + UDP-4-keto-pyranose ⇌ 2-Oxoglutarate + Uridine 5''-diphospho-{beta}-4-deoxy-4-amino-L-arabinose  (cytosol)

31. Transport (cytoplasm to periplasm)
   Undecaprenyl phosphate-4-amino-4-deoxy-L-arabinose [cytosol] → Undecaprenyl phosphate-4-amino-4-deoxy-L-arabinose [periplasm]

Genes: WP_089376000.1, WP_089375211.1, WP_089375786.1, WP_089375998.1, WP_089375983.1, WP_089375997.1, WP_089374576.1, WP_089374251.1, WP_089376115.1, WP_089374573.1, WP_089375512.1, WP_089375282.1, WP_089375999.1, WP_089374574.1, WP_089375515.1, WP_089375513.1, WP_011479726.1, WP_089374452.1, WP_089375671.1

Subsystem: Lipopolysaccharide Biosynthesis / Recycling